Il18rap
Organism: Rattus norvegicus (translated from human by orthology)
Identifier: A0A0G2K2K7

Regulation collected from pathway and interaction resources:
1. Il18 activates Il18rap [CellTalkDB, DLRP, EMBRACE, Fantom5, Guide2Pharma, HINT, HPRD, KEGG, Ramilowski2015, STRING, UniProt, Wang, connectomeDB2020, iTALK; PMID 9792649, 25500532]
2. Signalling regulators without a cited paper, each activates Il18rap: F7FAC1 [Wang]
3. Foxp3 regulates transcription of Il18rap [HTRIdb; PMID 20554955]
4. Binding partners, no direction known: Il18r1 [HINT, HPMR, Wang; PMID 25500532, 9792649]